Urea degradation in Brevibacterium casei

Class: Nitrogen metabolism. Proteins placed by automatic annotation (unreviewed entries).

Sub-pathway: CO(2) and NH(3) from urea (urease route)
Step 1 of 1: urease (EC 3.5.1.5). Genes: ureC (I6H47_01610, A0A7T3ZZT1)
  urea + 2 H2O + H(+) = hydrogencarbonate + 2 NH4(+) [RHEA:20557]
